# Sulfoquinovose metabolism - Iamia majanohamensis
KEGG pathway ima00566
Organism: Iamia majanohamensis (Prokaryotes > Bacteria > Actinomycetota > Iamia)
Projected from a reference pathway through KEGG orthologs, so not all of it need apply to this organism.

Reactions
* (2R)-3-Sulfolactate <=> 3-Sulfopyruvate. (2R)-3-Sulfolactate + NAD+ <=> 3-Sulfopyruvate + NADH + H+ (R07136, EC 1.1.1.37). Catalysed by malate dehydrogenase: PO878_01885.

Other genes on the map
* PO878_15010: LLM class flavin-dependent oxidoreductase [K26058; EC 1.14.14.181]
